L-lysine degradation via saccharopine pathway in Pollutimonas bauzanensis

Class: Amino-acid degradation. Proteins placed by automatic annotation (unreviewed entries).

Sub-pathway: glutaryl-CoA from L-lysine
Step 6 of 6: dihydrolipoyllysine-residue succinyltransferase (EC 2.3.1.61). Genes: SAMN04488135_11713 (A0A1M5ZPL3)
  N(6)-[(R)-dihydrolipoyl]-L-lysyl-[protein] + succinyl-CoA = N(6)-[(R)-S(8)-succinyldihydrolipoyl]-L-lysyl-[protein] + CoA [RHEA:15213]
